Pathway: Pyruvate metabolism - Streptomyces platensis
KEGG pathway spla00620
Organism: Streptomyces platensis (Prokaryotes > Bacteria > Actinomycetota > Streptomyces)
Projected from a reference pathway through KEGG orthologs, so not all of it need apply to this organism.
Only part of this genome's gene assignments is listed here.
Class: Metabolism > Carbohydrate metabolism

[Pyruvate oxidation, pyruvate => acetyl-CoA (module M00307, complete in this genome)]
1) Pyruvate + Thiamin diphosphate => 2-(alpha-Hydroxyethyl)thiamine diphosphate. Pyruvate + Thiamin diphosphate <=> 2-(alpha-Hydroxyethyl)thiamine diphosphate + CO2 (R00014, EC 1.2.4.1). Catalysed by pyruvate dehydrogenase E1 component subunit alpha: pdhA (CP981_01325); pyruvate dehydrogenase E1 component subunit beta: CP981_01330; pyruvate dehydrogenase E1 component: aceE (CP981_10810), aceE (CP981_12260).
2) 2-(alpha-Hydroxyethyl)thiamine diphosphate + Enzyme N6-(lipoyl)lysine <=> [Dihydrolipoyllysine-residue acetyltransferase] S-acetyldihydrolipoyllysine + Thiamin diphosphate (R03270, EC 1.2.4.1). Catalysed by pyruvate dehydrogenase E1 component subunit alpha: pdhA; pyruvate dehydrogenase E1 component subunit beta: CP981_01330; pyruvate dehydrogenase E1 component: aceE.
3) [Dihydrolipoyllysine-residue acetyltransferase] S-acetyldihydrolipoyllysine <=> Acetyl-CoA + Enzyme N6-(dihydrolipoyl)lysine. Acetyl-CoA + Enzyme N6-(dihydrolipoyl)lysine <=> CoA + [Dihydrolipoyllysine-residue acetyltransferase] S-acetyldihydrolipoyllysine (R02569, EC 2.3.1.12). Catalysed by pyruvate dehydrogenase E2 component (dihydrolipoyllysine-residue acetyltransferase): CP981_01335, sucB (CP981_10800).
Alternative to steps 1-3: Pyruvate => Acetyl-CoA. Pyruvate + CoA + NAD+ <=> Acetyl-CoA + CO2 + NADH + H+ (R00209, EC 1.2.1.104). Catalysed by pyruvate dehydrogenase E1 component subunit alpha: pdhA; pyruvate dehydrogenase E1 component subunit beta: CP981_01330; pyruvate dehydrogenase E1 component: aceE; dihydrolipoyl dehydrogenase: lpdA (CP981_10795), lpdA (CP981_29865); pyruvate dehydrogenase E2 component (dihydrolipoyllysine-residue acetyltransferase): CP981_01335, sucB. Alternatively: 2 Reduced ferredoxin + Acetyl-CoA + CO2 + 2 H+ <=> 2 Oxidized ferredoxin + Pyruvate + CoA (R01196, EC 1.2.7.11). Catalysed by 2-oxoglutarate/2-oxoacid ferredoxin oxidoreductase subunit alpha: CP981_17700; 2-oxoglutarate/2-oxoacid ferredoxin oxidoreductase subunit beta: CP981_17705.
4) Enzyme N6-(dihydrolipoyl)lysine <=> Enzyme N6-(lipoyl)lysine. Enzyme N6-(dihydrolipoyl)lysine + NAD+ <=> Enzyme N6-(lipoyl)lysine + NADH + H+ (R07618, EC 1.8.1.4). Catalysed by dihydrolipoyl dehydrogenase: lpdA.

[Phosphate acetyltransferase-acetate kinase pathway, acetyl-CoA => acetate (module M00579, complete in this genome)]
1) Acetyl-CoA <=> Acetyl phosphate. Acetyl-CoA + Orthophosphate <=> CoA + Acetyl phosphate (R00230, EC 2.3.1.8). Catalysed by phosphate acetyltransferase: CP981_26905.
2) Acetyl phosphate <=> Acetate. ATP + Acetate <=> ADP + Acetyl phosphate (R00315, EC 2.7.2.1). Catalysed by acetate kinase: CP981_26900.

[CAM (Crassulacean acid metabolism), dark (module M00168, complete in this genome)]
1) Phosphoenolpyruvate + CO2 => Oxaloacetate. Orthophosphate + Oxaloacetate <=> H2O + Phosphoenolpyruvate + CO2 (R00345, EC 4.1.1.31). Catalysed by phosphoenolpyruvate carboxylase: CP981_15885.
2) Oxaloacetate <=> (S)-Malate. (S)-Malate + NAD+ <=> Oxaloacetate + NADH + H+ (R00342, EC 1.1.1.37). Catalysed by malate dehydrogenase: CP981_23930.

[Further reactions]
Pyruvate <=> Phosphoenolpyruvate. ATP + Pyruvate + Orthophosphate <=> AMP + Phosphoenolpyruvate + Diphosphate (R00206, EC 2.7.9.1). Catalysed by pyruvate, orthophosphate dikinase: CP981_12800.
Phosphoenolpyruvate => Pyruvate. ATP + Pyruvate <=> ADP + Phosphoenolpyruvate (R00200, EC 2.7.1.40). Catalysed by pyruvate kinase: pyk (CP981_09905), pyk (CP981_26895).
Acetyl phosphate => Acetate. Acetyl phosphate + H2O <=> Acetate + Orthophosphate (R00317, EC 3.6.1.7). Catalysed by acylphosphatase: CP981_27775, CP981_33915.
Acetate <=> Acetyl-CoA. ATP + Acetate + CoA <=> ADP + Acetyl-CoA + Orthophosphate (R00229, EC 6.2.1.13). Catalysed by acetate---CoA ligase (ADP-forming): CP981_16930.
Acetate <=> Acetyl adenylate. ATP + Acetate <=> Diphosphate + Acetyl adenylate (R00316, EC 6.2.1.1). Catalysed by acetyl-CoA synthetase: acs (CP981_21385), CP981_30630.
Acetyl adenylate <=> Acetyl-CoA. Acetyl adenylate + CoA <=> AMP + Acetyl-CoA (R00236, EC 6.2.1.1). Catalysed by acetyl-CoA synthetase: acs, CP981_30630.
Acetyl-CoA => Acetoacetyl-CoA. 2 Acetyl-CoA <=> CoA + Acetoacetyl-CoA (R00238, EC 2.3.1.9). Catalysed by acetyl-CoA C-acetyltransferase: CP981_03355, CP981_05180, CP981_11775, CP981_15675, CP981_26760, CP981_32230.
Acetyl-CoA => (S)-Malate. (S)-Malate + CoA <=> Acetyl-CoA + H2O + Glyoxylate (R00472, EC 2.3.3.9). Catalysed by malate synthase: CP981_30770.
(S)-Malate <=> Pyruvate. (S)-Malate + NAD+ <=> Pyruvate + CO2 + NADH + H+ (R00214, EC 1.1.1.38). Catalysed by malate dehydrogenase (oxaloacetate-decarboxylating): CP981_14990, CP981_26275.
Pyruvate => Oxaloacetate. ATP + Pyruvate + HCO3- <=> ADP + Orthophosphate + Oxaloacetate (R00344, EC 6.4.1.1). Catalysed by pyruvate carboxylase: CP981_01565.
Pyruvate => Acetate. Pyruvate + Ubiquinone + H2O <=> Acetate + Ubiquinol + CO2 (R03145, EC 1.2.5.1). Catalysed by pyruvate dehydrogenase (quinone): CP981_01460, CP981_30475.
Acetyl-CoA => Malonyl-CoA. ATP + Acetyl-CoA + HCO3- <=> ADP + Orthophosphate + Malonyl-CoA (R00742, EC 6.4.1.2). Catalysed by acetyl-CoA/propionyl-CoA/long-chain acyl-CoA carboxylase, biotin carboxylase, biotin carboxyl carrier protein: CP981_24585.
Acetyl-CoA => alpha-Isopropylmalate. alpha-Isopropylmalate + CoA <=> Acetyl-CoA + 3-Methyl-2-oxobutanoic acid + H2O (R01213, EC 2.3.3.13). Catalysed by 2-isopropylmalate synthase: leuA (CP981_12990), CP981_27520, CP981_35615.
(R)-Lactate <=> Pyruvate. (R)-Lactate + NAD+ <=> Pyruvate + NADH + H+ (R00704, EC 1.1.1.28). Catalysed by D-lactate dehydrogenase: CP981_10510.
Phosphoenolpyruvate => Pyruvate. Nucleoside triphosphate + Pyruvate <=> NDP + Phosphoenolpyruvate (R02320, EC 2.7.1.40). Catalysed by pyruvate kinase: pyk.
Oxaloacetate <=> Phosphoenolpyruvate. GTP + Oxaloacetate <=> GDP + Phosphoenolpyruvate + CO2 (R00431, EC 4.1.1.32). Catalysed by phosphoenolpyruvate carboxykinase (GTP): CP981_24870.
Oxaloacetate <=> Phosphoenolpyruvate. ITP + Oxaloacetate <=> IDP + Phosphoenolpyruvate + CO2 (R00726, EC 4.1.1.32). Catalysed by phosphoenolpyruvate carboxykinase (GTP): CP981_24870.
(S)-Malate <=> Fumarate. (S)-Malate <=> Fumarate + H2O (R01082, EC 4.2.1.2). Catalysed by fumarate hydratase, class I: CP981_25125; fumarate hydratase, class II: CP981_25105.
(S)-Lactate => Acetate. (S)-Lactate + Oxygen <=> Acetate + CO2 + H2O (R00319, EC 1.13.12.4). Catalysed by lactate 2-monooxygenase: CP981_33950.
Ethanol <=> Acetaldehyde. Ethanol + NADP+ <=> Acetaldehyde + NADPH + H+ (R00746, EC 1.1.1.2). Catalysed by alcohol dehydrogenase (NADP+): CP981_20755.
Acetaldehyde <=> Acetyl-CoA. Acetaldehyde + CoA + NAD+ <=> Acetyl-CoA + NADH + H+ (R00228, EC 1.2.1.10). Catalysed by acetaldehyde dehydrogenase: CP981_35160.
Acetaldehyde <=> Acetate. Acetaldehyde + NAD+ + H2O <=> Acetate + NADH + H+ (R00710, EC 1.2.1.3). Catalysed by aldehyde dehydrogenase (NAD+): CP981_08400, CP981_11735, CP981_21950, CP981_24535.
Acetaldehyde <=> Acetate. Acetaldehyde + NADP+ + H2O <=> Acetate + NADPH + H+ (R00711, EC 1.2.1.-). Catalysed by aldehyde dehydrogenase: CP981_34615.
Ethanol <=> Acetaldehyde. Ethanol + NAD+ <=> Acetaldehyde + NADH + H+ (R00754, EC 1.1.1.1). Catalysed by S-(hydroxymethyl)glutathione dehydrogenase / alcohol dehydrogenase: CP981_08395, CP981_11640; alcohol dehydrogenase, propanol-preferring: CP981_03200.
(R)-S-Lactoylglutathione => (R)-Lactate. (R)-S-Lactoylglutathione + H2O <=> Glutathione + (R)-Lactate (R01736, EC 3.1.2.6). Catalysed by hydroxyacylglutathione hydrolase: CP981_07195, CP981_16365.

[Modules complete in this genome]
Phosphate acetyltransferase-acetate kinase pathway, acetyl-CoA => acetate (M00579)
CAM (Crassulacean acid metabolism), dark (M00168)
Pyruvate oxidation, pyruvate => acetyl-CoA (M00307)
